# Uracil Degradation III (PW686017)

Organism: Acinetobacter johnsonii SH046
Category: Metabolic
Propagated by homology from PW002026

## Summary
Uracil is a pyrimidine nucleobase found in RNA, and can be used as a source of nitrogen for E. coli. There are at least three pathways through which uracil is degraded. This one begins with uracil, which originates from purine degradation. The putative monooxygenase enzyme rutA catalyzes the breakdown of uracil into peroxyaminoacrylate, using FMNH2 as a cofactor. Peroxyaminoacrylate is then broken down into both carbamic acid and 3-aminoacrylate following the addition of a water molecule by the putative isochorismatase family protein rutB. Carbamic acid can then spontaneously, with the addition of a hydrogen ion, split into an ammonium ion and a molecule of carbon dioxide. 3-aminoacrylate, on the other hand, is catalyzed by the UPF0076 protein rutC to form 2-aminoacrylic acid. This compound enters into a reaction catalyzed by protein rutD, which adds a water molecule and hydrogen ion and forms malonic semialdehyde with ammonium being a byproduct. Finally, the putative NADH dehydrogenase/NAD(P)H nitroreductase rutE complex converts malonic semialdehyde into hydroxypropionic acid, which is then used to form other necessary chemicals. The ammonium ions produced will be the important source of nitrogen for the bacteria.

## Proteins
Oxygen-insensitive NAD(P)H nitroreductase

## Genes in the diagram
rutD, HMPREF0016_00804, HMPREF0016_02242, rutC, sfnG, rutB

## Compounds and other labels in the diagram
2-Aminoacrylic acid; 3-Aminoacrylate; Ammonium; an unknown oxidized electron acceptor; an unknown reduced electron acceptor; Carbamic acid; Carbon dioxide; Dimethyl sulfone; Flavin Mononucleotide; FMNH2; Hydrogen Ion; Hydroxypropionic acid; Malonic semialdehyde; NADP; NADPH; Oxygen; Peroxyaminoacrylate; Protein; Uracil; Water